# Yersinia enterocolitica Y140

Carbohydrate-active enzymes of this genome, by CAZy family (locus or protein name [GenBank protein]).
Taxonomy ID: 630
Lineage: cellular organisms; Bacteria; Pseudomonadati; Pseudomonadota; Gammaproteobacteria; Enterobacterales; Yersiniaceae; Yersinia
Glycoside Hydrolases (GH) in 43 proteins; GlycosylTransferases (GT) in 40 proteins; Polysaccharide Lyases (PL) in 6 proteins; Carbohydrate Esterases (CE) in 4 proteins; Carbohydrate-Binding Modules (CBM) in 10 proteins

GH1 (5): QJR46_14090 [WWV18453.1]; QJR46_20475 [WWV19594.1]; QJR46_14855 [WWV18589.1]; QJR46_14670 [WWV18556.1]; QJR46_16195 [WWV18826.1]
GH2 (1): QJR46_08360 [WWV21206.1]
GH3 (2): QJR46_12860 (NagZ) [WWV18228.1]; QJR46_18020 [WWV19143.1]
GH4 (2): QJR46_05345 [WWV20669.1]; QJR46_19715 [WWV19453.1]
GH5+CBM35 (1): QJR46_20470 [WWV19593.1]
GH8 (1): QJR46_20290 (BcsZ) [WWV19563.1]
GH13 (3): QJR46_18465 (TreC) [WWV19226.1]; QJR46_20815 [WWV19657.1]; QJR46_08875 (AmyA) [WWV21296.1]
GH20 (1): QJR46_06435 [WWV20859.1]
GH23 (4): QJR46_10065 [WWV21513.1]; QJR46_03175 (SltY) [WWV20271.1]; QJR46_16975 (MltC) [WWV18964.1]; QJR46_15895 (MltF) [WWV18773.1]
GH23+CBM50+CBM50 (1): QJR46_16455 (MltD) [WWV21740.1]
GH24 (3): QJR46_17925 [WWV19127.1]; QJR46_09225 [WWV21356.1]; QJR46_12235 [WWV18114.1]
GH28 (1): QJR46_00890 [WWV19870.1]
GH31 (1): QJR46_04180 [WWV20465.1]
GH32 (2): QJR46_12705 [WWV18203.1]; QJR46_02990 [WWV20237.1]
GH73 (1): QJR46_08555 (FlgJ) [WWV21243.1]
GH77 (1): QJR46_19930 (MalQ) [WWV19494.1]
GH102 (1): QJR46_16775 (MltA) [WWV18929.1]
GH103 (2): QJR46_14925 (MltB) [WWV18601.1]; QJR46_09775 [WWV21457.1]
GH104 (1): QJR46_12110 [WWV18090.1]
GH171 (1): QJR46_18010 [WWV19141.1]
GH186 (1): QJR46_13110 [WWV21706.1]
GHnc (1): QJR46_12940 (MltG) [WWV18244.1]
GT2 (8): QJR46_19625 [WWV19436.1]; QJR46_13105 (MdoH) [WWV18275.1]; QJR46_11825 (PgaC) [WWV18035.1]; QJR46_11455 (ArnC) [WWV17974.1]; QJR46_05890 [WWV20767.1]; QJR46_00345 [WWV19775.1]; QJR46_20300 (BcsA) [WWV19564.1]; QJR46_05895 [WWV20768.1]
GT4 (6): QJR46_05905 [WWV20770.1]; QJR46_07540 [WWV21060.1]; QJR46_05900 [WWV20769.1]; QJR46_05920 [WWV20773.1]; QJR46_02945 [WWV20228.1]; QJR46_07530 [WWV21058.1]
GT5 (1): QJR46_19980 (GlgA) [WWV21775.1]
GT9 (4): QJR46_02890 (RfaQ) [WWV20218.1]; QJR46_00360 (RfaF) [WWV19777.1]; QJR46_19630 [WWV19437.1]; QJR46_00355 (RfaC) [WWV19776.1]
GT19 (1): QJR46_16615 (LpxB) [WWV18897.1]
GT26 (1): QJR46_00970 (WecG) [WWV19884.1]
GT28 (1): QJR46_03565 (MurG) [WWV20348.1]
GT30 (1): QJR46_00350 (WaaA) [WWV21588.1]
GT35 (2): QJR46_19975 (GlgP) [WWV19503.1]; QJR46_19935 (MalP) [WWV19495.1]
GT41 (1): QJR46_05210 [WWV20644.1]
GT51 (4): QJR46_15730 (PbpC) [WWV18743.1]; QJR46_18265 (MtgA) [WWV19189.1]; QJR46_03825 (MrcB) [WWV20397.1]; QJR46_19815 (MrcA) [WWV19471.1]
GT56 (1): QJR46_00960 [WWV19882.1]
GT60 (1): QJR46_07920 [WWV21129.1]
GT83 (1): QJR46_11440 (ArnT) [WWV17971.1]
GT84+GH189+GH94 (1): QJR46_05355 [WWV20671.1]
GT119 (2): QJR46_03560 (FtsW) [WWV20347.1]; QJR46_06260 (MrdB) [WWV20830.1]
GT120 (1): QJR46_00965 (WzyE) [WWV19883.1]
GT121 (2): QJR46_02895 (Waal-pS) [WWV20219.1]; QJR46_12720 (Waal-oS) [WWV21704.1]
GTnc (1): QJR46_02960 [WWV20231.1]
PL2 (2): QJR46_20270 [WWV19559.1]; QJR46_09985 [WWV21497.1]
PL17 (1): QJR46_02560 [WWV20158.1]
PL22 (1): QJR46_09935 (OgL) [WWV21487.1]
PL38 (2): QJR46_02565 [WWV21609.1]; QJR46_02590 [WWV20163.1]
CE4+GH153 (1): QJR46_11830 (PgaB) [WWV18036.1]
CE8 (1): QJR46_02975 [WWV20234.1]
CE9 (1): QJR46_06405 (NagA) [WWV20853.1]
CE11 (1): QJR46_03595 (LpxC) [WWV20353.1]
CBM32 (1): QJR46_20265 [WWV19558.1]
CBM34+GH13 (1): QJR46_05450 (MalZ) [WWV20689.1]
CBM48+GH13 (2): QJR46_19990 (GlgX) [WWV19505.1]; QJR46_19995 (GlgB) [WWV19506.1]
CBM50 (3): QJR46_09525 (ActS) [WWV21673.1]; QJR46_04595 (NlpD) [WWV21619.1]; QJR46_09675 (MepM) [WWV21438.1]
CBM50+CBM50 (1): QJR46_02155 (AmiB) [WWV21603.1]